D-glycero-D-manno-heptose 7-phosphate biosynthesis in Candidatus Pantoea floridensis

Class: Carbohydrate biosynthesis. Proteins placed by automatic annotation (unreviewed entries).

Sub-pathway: D-glycero-alpha-D-manno-heptose 7-phosphate and D-glycero-beta-D-manno-heptose 7-phosphate from sedoheptulose 7-phosphate
Step 1 of 1: D-sedoheptulose-7-phosphate isomerase (EC 5.3.1.28). Genes: gmhA (SAMN06273570_0957, A0A286BR78)
  2 D-sedoheptulose 7-phosphate = D-glycero-alpha-D-manno-heptose 7-phosphate + D-glycero-beta-D-manno-heptose 7-phosphate [RHEA:27489]
